L-phenylalanine biosynthesis in Pandoraea faecigallinarum

Class: Amino-acid biosynthesis. Proteins placed by automatic annotation (unreviewed entries).

Sub-pathway: phenylpyruvate from prephenate
Step 1 of 1: prephenate dehydratase (EC 4.2.1.51); chorismate mutase (EC 5.4.99.5). Genes: AB870_17370 (A0A0H3WUV1)
  prephenate + H(+) = 3-phenylpyruvate + CO2 + H2O [RHEA:21648]
  chorismate = prephenate [RHEA:13897]
